Organism: Aphelocoma coerulescens. Proteins placed by automatic annotation (unreviewed entries).

Sub-pathway: L-homocysteine from S-adenosyl-L-homocysteine
Step 1 of 1: adenosylhomocysteinase (EC 3.13.2.1). Genes: Ahcyl1 (APHCOE_R09183, A0A7K7C5X1), Ahcyb (APHCOE_R07410, A0A7K7CMT8), Ahcyl2 (APHCOE_R15028, A0A7K7CN71)
  S-adenosyl-L-homocysteine + H2O = L-homocysteine + adenosine [RHEA:21708]

Pathway: L-homocysteine biosynthesis (amino-acid biosynthesis) in Aphelocoma coerulescens.
